GDP-alpha-D-mannose biosynthesis in Moelleriella libera RCEF 2490

Class: Nucleotide-sugar biosynthesis. Proteins placed by automatic annotation (unreviewed entries).

Sub-pathway: alpha-D-mannose 1-phosphate from D-fructose 6-phosphate
Step 1 of 2: mannose-6-phosphate isomerase (EC 5.3.1.8). Genes: AAL_01652 (A0A166UBV4), AAL_07825 (A0A167WRG3)
  D-mannose 6-phosphate = D-fructose 6-phosphate [RHEA:12356]
Step 2 of 2: phosphomannomutase (EC 5.4.2.8). Genes: AAL_01236 (A0A166VKT8)
  alpha-D-mannose 1-phosphate = D-mannose 6-phosphate [RHEA:11140]
